Solute transport > primary active transport > P-type ATPase superfamily > P1 family
Prasinoderma coloniale, MapMan bin assignment (PLAZA 5.0)

Identifier: 24.1.2.1
Parent bin: Solute transport > primary active transport > P-type ATPase superfamily
Child terms with annotated genes: Solute transport > primary active transport > P-type ATPase superfamily > P1 family > P1B-type heavy metal cation-transporting ATPase (HMA) (5)

Solute transport > primary active transport > P-type ATPase superfamily > P1 family > P1B-type heavy metal cation-transporting ATPase (HMA) (5):
- PRCOL_00001160
- PRCOL_00002019
- PRCOL_00002310
- PRCOL_00003602
- PRCOL_00006129
